# Chlorocyclohexane and chlorobenzene degradation - Burkholderia lata
KEGG pathway bur00361
Organism: Burkholderia lata (Prokaryotes > Bacteria > Betaproteobacteria > Burkholderia)
The steps and any description are KEGG's general ones. This genome's genes are matched to them by orthology.
Class: Metabolism > Xenobiotics biodegradation and metabolism

Benzene degradation, benzene => catechol (module M00548, complete in this genome)
(1) Benzene => Phenol. Benzene + Oxygen + NADH + H+ <=> Phenol + NAD+ + H2O (R10042, EC 1.14.13.244). Catalysed by phenol/toluene 2-monooxygenase (NADH) P3/A3: Bcep18194_B2968; phenol/toluene 2-monooxygenase (NADH) P1/A1: Bcep18194_B2970; phenol/toluene 2-monooxygenase (NADH) P2/A2: Bcep18194_B2969; phenol/toluene 2-monooxygenase (NADH) P4/A4: Bcep18194_B2967; phenol/toluene 2-monooxygenase (NADH) P5/A5: Bcep18194_B2966; phenol/toluene 2-monooxygenase (NADH) P0/A0: Bcep18194_B2971.
(2) Phenol => Catechol. Phenol + Oxygen + NADH + H+ <=> Catechol + NAD+ + H2O (R10043, EC 1.14.13.244). Catalysed by phenol/toluene 2-monooxygenase (NADH) P3/A3: Bcep18194_B2968; phenol/toluene 2-monooxygenase (NADH) P1/A1: Bcep18194_B2970; phenol/toluene 2-monooxygenase (NADH) P2/A2: Bcep18194_B2969; phenol/toluene 2-monooxygenase (NADH) P4/A4: Bcep18194_B2967; phenol/toluene 2-monooxygenase (NADH) P5/A5: Bcep18194_B2966; phenol/toluene 2-monooxygenase (NADH) P0/A0: Bcep18194_B2971.

Further reactions
  2-Chloromaleylacetate => 2-Maleylacetate. 2-Chloromaleylacetate + NADH <=> 2-Maleylacetate + NAD+ + Cl- (R05355, EC 1.3.1.32). Catalysed by maleylacetate reductase: Bcep18194_B2737, Bcep18194_A4484.
  Benzene-1,2,4-triol => 2-Maleylacetate. Benzene-1,2,4-triol + Oxygen <=> 2-Maleylacetate (R03891, EC 1.13.11.37). Catalysed by hydroxyquinol 1,2-dioxygenase: Bcep18194_A4486.
  2,5-Dichloro-carboxymethylenebut-2-en-4-olide => 2,5-Dichloro-4-oxohex-2-enedioate. 2,5-Dichloro-carboxymethylenebut-2-en-4-olide + H2O <=> 2,5-Dichloro-4-oxohex-2-enedioate (R06835, EC 3.1.1.45). Catalysed by carboxymethylenebutenolidase: Bcep18194_B2216, Bcep18194_C6610, Bcep18194_C7069, Bcep18194_C7177, Bcep18194_A3379.
  2,5-Dichloro-4-oxohex-2-enedioate => 2-Chloro-3-oxoadipate. 2,5-Dichloro-4-oxohex-2-enedioate + 2 NADH + 2 H+ <=> 2-Chloro-3-oxoadipate + Hydrochloric acid + 2 NAD+ (R06848, EC 1.3.1.32). Catalysed by maleylacetate reductase: Bcep18194_B2737, Bcep18194_A4484.
  Chloroacetic acid => Glycolate. Chloroacetic acid + H2O <=> Glycolate + Hydrochloric acid (R05287, EC 3.8.1.2, 3.8.1.3). Catalysed by 2-haloacid dehalogenase: Bcep18194_A3603, Bcep18194_B2027, Bcep18194_A5360; haloacetate dehalogenase: Bcep18194_A6314.
  cis-2-Chloro-4-carboxymethylenebut-2-en-1,4-olide => 2-Chloromaleylacetate. cis-2-Chloro-4-carboxymethylenebut-2-en-1,4-olide + H2O <=> 2-Chloromaleylacetate (R05511, EC 3.1.1.45). Catalysed by carboxymethylenebutenolidase: Bcep18194_B2216, Bcep18194_C6610, Bcep18194_C7069, Bcep18194_C7177, Bcep18194_A3379.
  trans-4-Carboxymethylenebut-2-en-4-olide => 2-Maleylacetate. trans-4-Carboxymethylenebut-2-en-4-olide + H2O <=> 2-Maleylacetate (R06838, EC 3.1.1.45). Catalysed by carboxymethylenebutenolidase: Bcep18194_B2216, Bcep18194_C6610, Bcep18194_C7069, Bcep18194_C7177, Bcep18194_A3379.
  4-Chlorocatechol => 3-Chloro-cis,cis-muconate. 4-Chlorocatechol + Oxygen <=> 3-Chloro-cis,cis-muconate (R04258, EC 1.13.11.1). Catalysed by catechol 1,2-dioxygenase: Bcep18194_C7045, Bcep18194_B2329.
  cis-4-Carboxymethylenebut-2-en-4-olide => 2-Maleylacetate. cis-4-Carboxymethylenebut-2-en-4-olide + H2O <=> 2-Maleylacetate (R03893, EC 3.1.1.45). Catalysed by carboxymethylenebutenolidase: Bcep18194_B2216, Bcep18194_C6610, Bcep18194_C7069, Bcep18194_C7177, Bcep18194_A3379.
  3-Chloro-cis,cis-muconate => Protoanemonin. 3-Chloro-cis,cis-muconate <=> Protoanemonin + Hydrochloric acid + CO2 (R05390, EC 5.5.1.1). Catalysed by muconate cycloisomerase: Bcep18194_B2328, Bcep18194_C7044.
  Protoanemonin => cis-Acetylacrylate. Protoanemonin + H2O <=> cis-Acetylacrylate (R05510, EC 3.1.1.45). Catalysed by carboxymethylenebutenolidase: Bcep18194_B2216, Bcep18194_C6610, Bcep18194_C7069, Bcep18194_C7177, Bcep18194_A3379.
  4-Chlorocatechol => 5-Chloro-2-hydroxymuconic semialdehyde. 4-Chlorocatechol + Oxygen <=> 5-Chloro-2-hydroxymuconic semialdehyde (R05406, EC 1.13.11.2). Catalysed by catechol 2,3-dioxygenase: Bcep18194_B2964, Bcep18194_B1182.
  Tetrachlorocatechol => Tetrachloro-cis,cis-muconate. Tetrachlorocatechol + Oxygen <=> Tetrachloro-cis,cis-muconate (R09134, EC 1.13.11.1). Catalysed by catechol 1,2-dioxygenase: Bcep18194_C7045, Bcep18194_B2329.
  2,3,5-Trichlorodienelactone => 2,3,5-Trichloromaleylacetate. 2,3,5-Trichlorodienelactone + H2O <=> 2,3,5-Trichloromaleylacetate (R09136, EC 3.1.1.45). Catalysed by carboxymethylenebutenolidase: Bcep18194_B2216, Bcep18194_C6610, Bcep18194_C7069, Bcep18194_C7177, Bcep18194_A3379.
  2,3,5-Trichloromaleylacetate => 2,4-Dichloro-3-oxoadipate. 2,3,5-Trichloromaleylacetate + 2 NADH + 2 H+ <=> 2,4-Dichloro-3-oxoadipate + 2 NAD+ + Hydrochloric acid (R09137, EC 1.3.1.32). Catalysed by maleylacetate reductase: Bcep18194_B2737, Bcep18194_A4484.
  2,3,5-Trichloromaleylacetate => 2,4-Dichloro-3-oxoadipate. 2,3,5-Trichloromaleylacetate + 2 NADPH + 2 H+ <=> 2,4-Dichloro-3-oxoadipate + 2 NADP+ + Hydrochloric acid (R09138, EC 1.3.1.32). Catalysed by maleylacetate reductase: Bcep18194_B2737, Bcep18194_A4484.

Modules complete in this genome
  Benzene degradation, benzene => catechol (M00548)
